Transition from vegetative to reproductive shoot apical meristem

Organism: Oryza sativa aus subgroup
Source: Plant Reactome R-OKA-8934257; GO: inflorescence development (GO:0010229)

Inferred computationally, by protein orthology, from the curated rice pathway; names of forms and residue numbers follow that pathway's proteins.

Parent pathway: Inflorescence development

Steps (the source gives no order):

1. Expression of MADS14
Outputs: Homologues of MADS15
Location: nucleoplasm
Where:
  Homologues of MADS15 = any of Os02t0682200-01, Os08t0531700-01

2. Expression of MADS15
Outputs: Homologues of MADS15
Location: nucleoplasm
Activators (+): FAC (Hd3a:14-3-3:FD1) | FAC (RFT1:14-3-3:FD1)
Where:
  FAC (Hd3a:14-3-3:FD1) = complex of 2 Ghost homologue of Phosphorylated FD1, Hd3a:14-3-3 tetramer
  Hd3a:14-3-3 tetramer = complex of 2 Homologues of Hd3a, 2 Os08t0430500-01
  Homologues of Hd3a = any of Os11t0293800-00, Os09t0513500-00, Os12t0232300-00
  FAC (RFT1:14-3-3:FD1) = complex of Hd3a:14-3-3 tetramer, 2 Ghost homologue of Phosphorylated FD1 at S192

3. Translocation of Hd3a:14-3-3 tetramer
Reaction: Hd3a:GF14C heterotetramer [cytosol] => Hd3a:14-3-3 tetramer [nucleoplasm]
Where:
  Hd3a:GF14C heterotetramer = complex of 2 Os08t0430500-01, 2 Homologues of Hd3a

4. Translocation of RFT1:14-3-3 tetramer
Reaction: Hd3a:GF14C heterotetramer [cytosol] => Hd3a:14-3-3 tetramer [nucleoplasm]

Members (6): Os02t0682200-01, Os08t0430500-01, Os08t0531700-01, Os09t0513500-00, Os11t0293800-00, Os12t0232300-00